Cyanoamino acid metabolism - Pseudomonas monsensis
KEGG pathway pmoe00460
Organism: Pseudomonas monsensis (Prokaryotes > Bacteria > other Gammaproteobacteria > Pseudomonas)
Derived from the reference map by orthology, which does not show that the pathway is active here.
Class: Metabolism > Metabolism of other amino acids

[Reactions]
  alpha-Aminopropiononitrile => Alanine. alpha-Aminopropiononitrile + 2 H2O <=> Alanine + Ammonia (R03542, EC 3.5.5.1). Catalysed by nitrilase: HV782_015890.
  gamma-Amino-gamma-cyanobutanoate => Glutamate. gamma-Amino-gamma-cyanobutanoate + 2 H2O <=> Glutamate + Ammonia (R01887, EC 3.5.5.1). Catalysed by nitrilase: HV782_015890.
  L-Asparagine => L-Aspartate. L-Asparagine + H2O <=> L-Aspartate + Ammonia (R00485, EC 3.5.1.1). Catalysed by L-asparaginase: HV782_000590.
  3-Cyano-L-alanine => gamma-Glutamyl-beta-cyanoalanine. 3-Cyano-L-alanine + L-Glutamate <=> gamma-Glutamyl-beta-cyanoalanine + H2O (R03970, EC 2.3.2.2). Catalysed by gamma-glutamyltranspeptidase / glutathione hydrolase: ggt (HV782_018235), ggt (HV782_024540).
  3-Aminopropiononitrile => gamma-Glutamyl-beta-aminopropiononitrile. 3-Aminopropiononitrile + L-Glutamate <=> gamma-Glutamyl-beta-aminopropiononitrile + H2O (R03971, EC 2.3.2.2). Catalysed by gamma-glutamyltranspeptidase / glutathione hydrolase: ggt.
  Dhurrin => (S)-4-Hydroxymandelonitrile. Dhurrin + H2O <=> (S)-4-Hydroxymandelonitrile + beta-D-Glucose (R10035, EC 3.2.1.21). Catalysed by beta-glucosidase: bglX (HV782_007510).
  Glycine <=> L-Serine. 5,10-Methylenetetrahydrofolate + Glycine + H2O <=> Tetrahydrofolate + L-Serine (R00945, EC 2.1.2.1). Catalysed by glycine hydroxymethyltransferase: HV782_008455, HV782_025160, HV782_026885.
  Glycine => Hydrogen cyanide. Glycine + 2 Acceptor <=> Hydrogen cyanide + CO2 + 2 Reduced acceptor (R05704, EC 1.4.99.5). Catalysed by hydrogen cyanide synthase HcnA: HV782_018060; hydrogen cyanide synthase HcnB: hcnB (HV782_018055); hydrogen cyanide synthase HcnC: hcnC (HV782_018050).
  Prunasin => Mandelonitrile. Prunasin + H2O <=> Mandelonitrile + D-Glucose (R02558, EC 3.2.1.21). Catalysed by beta-glucosidase: bglX.
  Amygdalin => Prunasin. Prunasin + D-Glucose <=> Amygdalin + H2O (R02985, EC 3.2.1.21). Catalysed by beta-glucosidase: bglX.
  Lotaustralin => (2R)-2-Hydroxy-2-methylbutanenitrile. Lotaustralin + H2O <=> (2R)-2-Hydroxy-2-methylbutanenitrile + beta-D-Glucose (R10039, EC 3.2.1.21). Catalysed by beta-glucosidase: bglX.
  Linamarin => Acetone cyanohydrin. Linamarin + H2O <=> Acetone cyanohydrin + beta-D-Glucose (R10040, EC 3.2.1.21). Catalysed by beta-glucosidase: bglX.
